Organism: Microvirga lotononidis. Proteins placed by automatic annotation (unreviewed entries).

Sub-pathway: FMN from riboflavin (ATP route)
Step 1 of 1: riboflavin kinase (EC 2.7.1.26); FAD synthase (EC 2.7.7.2). Genes: MicloDRAFT_00066100 (I4YPI9)
  riboflavin + ATP = FMN + ADP + H(+) [RHEA:14357]
  FMN + ATP + H(+) = FAD + diphosphate [RHEA:17237]

Pathway: FMN biosynthesis (cofactor biosynthesis) in Microvirga lotononidis.
